A KEGG organism pathway
Organism: Phycicoccus sp. HDW14 (Prokaryotes > Bacteria > Actinomycetota > Phycicoccus)
Derived from the reference map by orthology, which does not show that the pathway is active here.

Reaction sequence 1
(1) Pyruvate => (S)-2-Acetolactate. (S)-2-Acetolactate + CO2 <=> 2 Pyruvate (R00226, EC 2.2.1.6). Catalysed by acetolactate synthase I/III small subunit: ilvN (G7075_03140).
(2) (S)-2-Acetolactate <=> 3-Hydroxy-3-methyl-2-oxobutanoic acid (R05071, EC 1.1.1.86). Catalysed by ketol-acid reductoisomerase: ilvC (G7075_03145).
(3) 3-Hydroxy-3-methyl-2-oxobutanoic acid <=> (R)-2,3-Dihydroxy-3-methylbutanoate. (R)-2,3-Dihydroxy-3-methylbutanoate + NADP+ <=> 3-Hydroxy-3-methyl-2-oxobutanoic acid + NADPH + H+ (R04440, EC 1.1.1.86). Catalysed by ketol-acid reductoisomerase: ilvC.
Alternative to steps 2-3: (S)-2-Acetolactate => (R)-2,3-Dihydroxy-3-methylbutanoate. (R)-2,3-Dihydroxy-3-methylbutanoate + NADP+ <=> (S)-2-Acetolactate + NADPH + H+ (R04439, EC 1.1.1.86). Catalysed by ketol-acid reductoisomerase: ilvC.
(4) (R)-2,3-Dihydroxy-3-methylbutanoate => 3-Methyl-2-oxobutanoic acid. (R)-2,3-Dihydroxy-3-methylbutanoate <=> 3-Methyl-2-oxobutanoic acid + H2O (R04441, EC 4.2.1.9). Catalysed by dihydroxy-acid dehydratase: ilvD (G7075_03110).
(5) 3-Methyl-2-oxobutanoic acid => L-Valine. L-Valine + 2-Oxoglutarate <=> 3-Methyl-2-oxobutanoic acid + L-Glutamate (R01214, EC 2.6.1.42). Catalysed by branched-chain amino acid aminotransferase: G7075_03175, G7075_05940.
(6) New starting compound: 2-Oxobutanoate => (S)-2-Aceto-2-hydroxybutanoate. Pyruvate + 2-Oxobutanoate <=> (S)-2-Aceto-2-hydroxybutanoate + CO2 (R08648, EC 2.2.1.6). Catalysed by acetolactate synthase I/III small subunit: ilvN.
(7) (S)-2-Aceto-2-hydroxybutanoate <=> (R)-3-Hydroxy-3-methyl-2-oxopentanoate (R05069, EC 1.1.1.86). Catalysed by ketol-acid reductoisomerase: ilvC.
(8) (R)-3-Hydroxy-3-methyl-2-oxopentanoate <=> (R)-2,3-Dihydroxy-3-methylpentanoate. (R)-2,3-Dihydroxy-3-methylpentanoate + NADP+ <=> (R)-3-Hydroxy-3-methyl-2-oxopentanoate + NADPH + H+ (R05068, EC 1.1.1.86). Catalysed by ketol-acid reductoisomerase: ilvC.
(9) (R)-2,3-Dihydroxy-3-methylpentanoate => (S)-3-Methyl-2-oxopentanoic acid. (R)-2,3-Dihydroxy-3-methylpentanoate <=> (S)-3-Methyl-2-oxopentanoic acid + H2O (R05070, EC 4.2.1.9). Catalysed by dihydroxy-acid dehydratase: ilvD.
(10) (S)-3-Methyl-2-oxopentanoic acid => L-Isoleucine. L-Isoleucine + 2-Oxoglutarate <=> (S)-3-Methyl-2-oxopentanoic acid + L-Glutamate (R02199, EC 2.6.1.42). Catalysed by branched-chain amino acid aminotransferase: G7075_03175, G7075_05940.

Reaction sequence 2
(1) 3-Methyl-2-oxobutanoic acid + Acetyl-CoA => alpha-Isopropylmalate. alpha-Isopropylmalate + CoA <=> Acetyl-CoA + 3-Methyl-2-oxobutanoic acid + H2O (R01213, EC 2.3.3.13). Catalysed by 2-isopropylmalate synthase: G7075_03240, leuA (G7075_08475).
(2) alpha-Isopropylmalate <=> (2R,3S)-3-Isopropylmalate. alpha-Isopropylmalate <=> 2-Isopropylmaleate + H2O (R03968, EC 4.2.1.33). Catalysed by 3-isopropylmalate/(R)-2-methylmalate dehydratase small subunit: leuD (G7075_03360). Then: (2R,3S)-3-Isopropylmalate <=> 2-Isopropylmaleate + H2O (R04001, EC 4.2.1.33). Catalysed by 3-isopropylmalate/(R)-2-methylmalate dehydratase small subunit: leuD.
(3) (2R,3S)-3-Isopropylmalate => 4-Methyl-2-oxopentanoate. (2R,3S)-3-Isopropylmalate + NAD+ <=> (2S)-2-Isopropyl-3-oxosuccinate + NADH + H+ (R04426, EC 1.1.1.85). Catalysed by 3-isopropylmalate dehydrogenase: G7075_03170. Then: 4-Methyl-2-oxopentanoate + CO2 <=> (2S)-2-Isopropyl-3-oxosuccinate (R01652). Non-enzymatic.

Further reactions
(R)-2-Methylmalate => 2-Methylmaleate. (R)-2-Methylmalate <=> 2-Methylmaleate + H2O (R03896, EC 4.2.1.35). Catalysed by 3-isopropylmalate/(R)-2-methylmalate dehydratase small subunit: leuD.
2-Methylmaleate => D-erythro-3-Methylmalate. 2-Methylmaleate + H2O <=> D-erythro-3-Methylmalate (R03898, EC 4.2.1.35). Catalysed by 3-isopropylmalate/(R)-2-methylmalate dehydratase small subunit: leuD.
D-erythro-3-Methylmalate => 2-Oxobutanoate. 2-Oxobutanoate + CO2 + NADH + H+ <=> D-erythro-3-Methylmalate + NAD+ (R00994, EC 1.1.1.85). Catalysed by 3-isopropylmalate dehydrogenase: G7075_03170.
3-Methyl-2-oxobutanoic acid <=> L-Valine. L-Valine + Pyruvate <=> 3-Methyl-2-oxobutanoic acid + L-Alanine (R01215, EC 2.6.1.66). Catalysed by alanine-synthesizing transaminase: G7075_14755.
L-Leucine <=> 4-Methyl-2-oxopentanoate. L-Leucine + 2-Oxoglutarate <=> 4-Methyl-2-oxopentanoate + L-Glutamate (R01090, EC 2.6.1.42). Catalysed by branched-chain amino acid aminotransferase: G7075_03175, G7075_05940.

This pathway is Valine, leucine and isoleucine biosynthesis - Phycicoccus sp. HDW14.
KEGG pathway phw00290
Class: Metabolism > Amino acid metabolism
